Sphingolipid metabolism - Aeromicrobium senzhongii
KEGG pathway asez00600
Organism: Aeromicrobium senzhongii (Prokaryotes > Bacteria > Actinomycetota > Aeromicrobium)
Genes are placed on KEGG's reference pathway by orthology. The organism may not use every step.
Class: Metabolism > Lipid metabolism

Reactions
Sphingosine 1-phosphate => Ethanolamine phosphate. Sphingosine 1-phosphate <=> Ethanolamine phosphate + Hexadecenal (R06516, EC 4.1.2.27). Catalysed by sphinganine-1-phosphate aldolase: H9L21_13220.
Sphinganine 1-phosphate => Ethanolamine phosphate. Sphinganine 1-phosphate <=> Ethanolamine phosphate + Hexadecanal (R02464, EC 4.1.2.27). Catalysed by sphinganine-1-phosphate aldolase: H9L21_13220.
